MapMan bin: RNA processing > RNA modification > tRNA methylation > TRM6-TRM61 tRNA adenosine-methyltransferase complex
Species: Allium sativum
Database: MapMan bin assignment (PLAZA 5.0)
Identifier: 16.5.7.1
Parent bin: RNA processing > RNA modification > tRNA methylation
Child terms with annotated genes: RNA processing > RNA modification > tRNA methylation > TRM6-TRM61 tRNA adenosine-methyltransferase complex > component TRM61 (1); RNA processing > RNA modification > tRNA methylation > TRM6-TRM61 tRNA adenosine-methyltransferase complex > component TRM6 (4)

RNA processing > RNA modification > tRNA methylation > TRM6-TRM61 tRNA adenosine-methyltransferase complex > component TRM61 (1):
Asa2G04655

RNA processing > RNA modification > tRNA methylation > TRM6-TRM61 tRNA adenosine-methyltransferase complex > component TRM6 (4):
- Asa7G00470
- Asa0G01343
- Asa1G00403
- Asa6G03142
